Pentose and glucuronate interconversion in Roseibium aggregatum

Class: Carbohydrate metabolism. Proteins placed by automatic annotation (unreviewed entries).

Member: glucuronate isomerase (EC 5.3.1.12). Genes: uxaC (LAL4801_02258, A0A0M6Y131)
  D-glucuronate = D-fructuronate [RHEA:13049]
  aldehydo-D-galacturonate = keto-D-tagaturonate [RHEA:27702]
Member: mannonate dehydratase (EC 4.2.1.8). Genes: uxuA_1 (LAL4801_02266, A0A0M6Y291), uxuA_2 (LAL4801_06015, A0A0M6YDG5)
  D-mannonate = 2-dehydro-3-deoxy-D-gluconate + H2O [RHEA:20097]
